A KEGG organism pathway
Organism: Mongoliitalea daihaiensis (Prokaryotes > Bacteria > Bacteroidota > Mongoliitalea)
The steps and any description are KEGG's general ones. This genome's genes are matched to them by orthology.

[Reaction sequence 1 (genes listed for only part of it)]
1) L-Leucine <=> 4-Methyl-2-oxopentanoate. L-Leucine + 2-Oxoglutarate <=> 4-Methyl-2-oxopentanoate + L-Glutamate (R01090, EC 2.6.1.42). Catalysed by branched-chain amino acid aminotransferase: IPZ59_10935, IPZ59_18570.
2) 4-Methyl-2-oxopentanoate + Enzyme N6-(lipoyl)lysine => [Dihydrolipoyllysine-residue (2-methylpropanoyl)transferase] S-(3-methylbutanoyl)dihydrolipoyllysine. 4-Methyl-2-oxopentanoate + Thiamin diphosphate <=> 3-Methyl-1-hydroxybutyl-ThPP + CO2 (R07601, EC 1.2.4.4). Catalysed by 2-oxoisovalerate dehydrogenase E1 component: IPZ59_02160. Then: 3-Methyl-1-hydroxybutyl-ThPP + Enzyme N6-(lipoyl)lysine <=> [Dihydrolipoyllysine-residue (2-methylpropanoyl)transferase] S-(3-methylbutanoyl)dihydrolipoyllysine + Thiamin diphosphate (R07602, EC 1.2.4.4). Catalysed by 2-oxoisovalerate dehydrogenase E1 component: IPZ59_02160.
3) [Dihydrolipoyllysine-residue (2-methylpropanoyl)transferase] S-(3-methylbutanoyl)dihydrolipoyllysine => 3-Methylbutanoyl-CoA + Enzyme N6-(dihydrolipoyl)lysine. Reaction R04097. No gene is listed for this step.
4) Enzyme N6-(dihydrolipoyl)lysine => Enzyme N6-(lipoyl)lysine. Enzyme N6-(dihydrolipoyl)lysine + NAD+ <=> Enzyme N6-(lipoyl)lysine + NADH + H+ (R07618, EC 1.8.1.4). Catalysed by dihydrolipoyl dehydrogenase: lpdA (IPZ59_07860), lpdA (IPZ59_09575).
5) From the product of step 3: 3-Methylbutanoyl-CoA => 3-Methylcrotonyl-CoA. 3-Methylbutanoyl-CoA + FAD <=> 3-Methylcrotonyl-CoA + FADH2 (R04095, EC 1.3.8.7). Catalysed by acyl-CoA dehydrogenase: IPZ59_15780.
6) 3-Methylcrotonyl-CoA => 3-Methylglutaconyl-CoA. ATP + 3-Methylcrotonyl-CoA + HCO3- <=> ADP + Orthophosphate + 3-Methylglutaconyl-CoA (R04138, EC 6.4.1.4). Catalysed by 3-methylcrotonyl-CoA carboxylase beta subunit: IPZ59_18045.
7) 3-Methylglutaconyl-CoA <=> (S)-3-Hydroxy-3-methylglutaryl-CoA. Reaction R02085. No gene is listed for this step.
8) (S)-3-Hydroxy-3-methylglutaryl-CoA => Acetoacetate. (S)-3-Hydroxy-3-methylglutaryl-CoA <=> Acetyl-CoA + Acetoacetate (R01360, EC 4.1.3.4). Catalysed by hydroxymethylglutaryl-CoA lyase: IPZ59_16700.

[Reaction sequence 2]
1) Propanoyl-CoA => (S)-Methylmalonyl-CoA. ATP + Propanoyl-CoA + HCO3- <=> ADP + Orthophosphate + (S)-Methylmalonyl-CoA (R01859, EC 6.4.1.3). Catalysed by propionyl-CoA carboxylase beta subunit: IPZ59_00975.
2) (S)-Methylmalonyl-CoA <=> (R)-Methylmalonyl-CoA. (R)-Methylmalonyl-CoA <=> (S)-Methylmalonyl-CoA (R02765, EC 5.1.99.1). Catalysed by methylmalonyl-CoA/ethylmalonyl-CoA epimerase: mce (IPZ59_17795).
3) (R)-Methylmalonyl-CoA <=> Succinyl-CoA (R00833, EC 5.4.99.2). Catalysed by methylmalonyl-CoA mutase: scpA (IPZ59_19745), IPZ59_19750.

[Further reactions]
* L-Leucine <=> 4-Methyl-2-oxopentanoate. L-Leucine + H2O + NAD+ <=> 4-Methyl-2-oxopentanoate + Ammonia + NADH + H+ (R01088, EC 1.4.1.9). Catalysed by leucine dehydrogenase: IPZ59_03130.
* 3-Methyl-2-oxobutanoic acid + Thiamin diphosphate => 2-Methyl-1-hydroxypropyl-ThPP. 3-Methyl-2-oxobutanoic acid + Thiamin diphosphate <=> 2-Methyl-1-hydroxypropyl-ThPP + CO2 (R07599, EC 1.2.4.4). Catalysed by 2-oxoisovalerate dehydrogenase E1 component: IPZ59_02160.
* 2-Methyl-1-hydroxypropyl-ThPP + Enzyme N6-(lipoyl)lysine <=> [Dihydrolipoyllysine-residue (2-methylpropanoyl)transferase] S-(2-methylpropanoyl)dihydrolipoyllysine + Thiamin diphosphate (R07600, EC 1.2.4.4). Catalysed by 2-oxoisovalerate dehydrogenase E1 component: IPZ59_02160.
* (S)-3-Methyl-2-oxopentanoic acid + Thiamin diphosphate => 2-Methyl-1-hydroxybutyl-ThPP. (S)-3-Methyl-2-oxopentanoic acid + Thiamin diphosphate <=> 2-Methyl-1-hydroxybutyl-ThPP + CO2 (R07603, EC 1.2.4.4). Catalysed by 2-oxoisovalerate dehydrogenase E1 component: IPZ59_02160.
* Enzyme N6-(lipoyl)lysine + 2-Methyl-1-hydroxybutyl-ThPP => [Dihydrolipoyllysine-residue (2-methylpropanoyl)transferase] S-(2-methylbutanoyl)dihydrolipoyllysine + Thiamin diphosphate. 2-Methyl-1-hydroxybutyl-ThPP + Enzyme N6-(lipoyl)lysine <=> [Dihydrolipoyllysine-residue (2-methylpropanoyl)transferase] S-(2-methylbutanoyl)dihydrolipoyllysine + Thiamin diphosphate (R07604, EC 1.2.4.4). Catalysed by 2-oxoisovalerate dehydrogenase E1 component: IPZ59_02160.
* (S)-2-Methylbutanoyl-CoA => 2-Methylbut-2-enoyl-CoA. (S)-2-Methylbutanoyl-CoA + Acceptor <=> 2-Methylbut-2-enoyl-CoA + Reduced acceptor (R03172, EC 1.3.8.7). Catalysed by acyl-CoA dehydrogenase: IPZ59_15780.
* 2-Methylacetoacetyl-CoA => Propanoyl-CoA + Acetyl-CoA. Propanoyl-CoA + Acetyl-CoA <=> CoA + 2-Methylacetoacetyl-CoA (R00927, EC 2.3.1.16). Catalysed by acetyl-CoA acyltransferase: IPZ59_04770.
* Acetyl-CoA <=> Acetoacetyl-CoA. 2 Acetyl-CoA <=> CoA + Acetoacetyl-CoA (R00238, EC 2.3.1.16, 2.3.1.9). Catalysed by acetyl-CoA C-acetyltransferase: IPZ59_13945; acetyl-CoA acyltransferase: IPZ59_04770.
* 2-Methylpropanoyl-CoA => 2-Methylprop-2-enoyl-CoA. 2-Methylpropanoyl-CoA + Acceptor <=> 2-Methylprop-2-enoyl-CoA + Reduced acceptor (R02661, EC 1.3.8.7). Catalysed by acyl-CoA dehydrogenase: IPZ59_15780.
* (S)-Methylmalonate semialdehyde => Methylmalonate. (S)-Methylmalonate semialdehyde + NAD+ + H2O <=> Methylmalonate + NADH + H+ (R03869, EC 1.2.1.3). Catalysed by aldehyde dehydrogenase (NAD+): IPZ59_03700.
* Acetoacetate <=> Acetoacetyl-CoA. Succinyl-CoA + Acetoacetate <=> Succinate + Acetoacetyl-CoA (R00410, EC 2.8.3.5). Catalysed by 3-oxoacid CoA-transferase subunit A: IPZ59_11640; 3-oxoacid CoA-transferase subunit B: IPZ59_11635.
* L-Valine <=> 3-Methyl-2-oxobutanoic acid. L-Valine + 2-Oxoglutarate <=> 3-Methyl-2-oxobutanoic acid + L-Glutamate (R01214, EC 2.6.1.42). Catalysed by branched-chain amino acid aminotransferase: IPZ59_10935, IPZ59_18570.
* L-Valine <=> 3-Methyl-2-oxobutanoic acid. L-Valine + H2O + NAD+ <=> 3-Methyl-2-oxobutanoic acid + Ammonia + NADH + H+ (R01434, EC 1.4.1.9). Catalysed by leucine dehydrogenase: IPZ59_03130.
* L-Isoleucine <=> (S)-3-Methyl-2-oxopentanoic acid. L-Isoleucine + 2-Oxoglutarate <=> (S)-3-Methyl-2-oxopentanoic acid + L-Glutamate (R02199, EC 2.6.1.42). Catalysed by branched-chain amino acid aminotransferase: IPZ59_10935, IPZ59_18570.

The pathway described above: Valine, leucine and isoleucine degradation - Mongoliitalea daihaiensis
KEGG pathway mda00280
Class: Metabolism > Amino acid metabolism
